Pyruvate metabolism - Enterococcus innesii
KEGG pathway eie00620
Organism: Enterococcus innesii (Prokaryotes > Bacteria > Bacilli > Enterococcus)
Derived from the reference map by orthology, which does not show that the pathway is active here.
Class: Metabolism > Carbohydrate metabolism

Pyruvate oxidation, pyruvate => acetyl-CoA (module M00307, complete in this genome)
1) Pyruvate + Thiamin diphosphate => 2-(alpha-Hydroxyethyl)thiamine diphosphate. Pyruvate + Thiamin diphosphate <=> 2-(alpha-Hydroxyethyl)thiamine diphosphate + CO2 (R00014, EC 1.2.4.1). Catalysed by pyruvate dehydrogenase E1 component subunit alpha: pdhA (ENLAB_31390); pyruvate dehydrogenase E1 component subunit beta: pdhB (ENLAB_31400).
2) 2-(alpha-Hydroxyethyl)thiamine diphosphate + Enzyme N6-(lipoyl)lysine <=> [Dihydrolipoyllysine-residue acetyltransferase] S-acetyldihydrolipoyllysine + Thiamin diphosphate (R03270, EC 1.2.4.1). Catalysed by pyruvate dehydrogenase E1 component subunit alpha: pdhA; pyruvate dehydrogenase E1 component subunit beta: pdhB.
3) [Dihydrolipoyllysine-residue acetyltransferase] S-acetyldihydrolipoyllysine <=> Acetyl-CoA + Enzyme N6-(dihydrolipoyl)lysine. Acetyl-CoA + Enzyme N6-(dihydrolipoyl)lysine <=> CoA + [Dihydrolipoyllysine-residue acetyltransferase] S-acetyldihydrolipoyllysine (R02569, EC 2.3.1.12). Catalysed by pyruvate dehydrogenase E2 component (dihydrolipoyllysine-residue acetyltransferase): pdhC (ENLAB_31410).
- Alternative to steps 1-3: Pyruvate => Acetyl-CoA. Pyruvate + CoA + NAD+ <=> Acetyl-CoA + CO2 + NADH + H+ (R00209, EC 1.2.1.104). Catalysed by pyruvate dehydrogenase E1 component subunit alpha: pdhA; pyruvate dehydrogenase E1 component subunit beta: pdhB; dihydrolipoyl dehydrogenase: pdhD (ENLAB_31420); pyruvate dehydrogenase E2 component (dihydrolipoyllysine-residue acetyltransferase): pdhC. Alternatively: 2 Reduced ferredoxin + Acetyl-CoA + CO2 + 2 H+ <=> 2 Oxidized ferredoxin + Pyruvate + CoA (R01196, EC 1.2.7.1). Catalysed by pyruvate-ferredoxin/flavodoxin oxidoreductase: porABG (ENLAB_02540). Alternatively: Pyruvate + CoA + Oxidized flavodoxin <=> Acetyl-CoA + CO2 + Reduced flavodoxin (R10866, EC 1.2.8.1). Catalysed by pyruvate-ferredoxin/flavodoxin oxidoreductase: porABG.
4) Enzyme N6-(dihydrolipoyl)lysine <=> Enzyme N6-(lipoyl)lysine. Enzyme N6-(dihydrolipoyl)lysine + NAD+ <=> Enzyme N6-(lipoyl)lysine + NADH + H+ (R07618, EC 1.8.1.4). Catalysed by dihydrolipoyl dehydrogenase: pdhD.

Phosphate acetyltransferase-acetate kinase pathway, acetyl-CoA => acetate (module M00579, complete in this genome)
1) Acetyl-CoA <=> Acetyl phosphate. Acetyl-CoA + Orthophosphate <=> CoA + Acetyl phosphate (R00230, EC 2.3.1.8). Catalysed by phosphate acetyltransferase: pta (ENLAB_10270).
2) Acetyl phosphate <=> Acetate. ATP + Acetate <=> ADP + Acetyl phosphate (R00315, EC 2.7.2.1). Catalysed by acetate kinase: ackA (ENLAB_14100).

Further reactions
- Pyruvate <=> Phosphoenolpyruvate. ATP + Pyruvate + Orthophosphate <=> AMP + Phosphoenolpyruvate + Diphosphate (R00206, EC 2.7.9.1). Catalysed by pyruvate, orthophosphate dikinase: ppdK (ENLAB_19260).
- Phosphoenolpyruvate => Pyruvate. ATP + Pyruvate <=> ADP + Phosphoenolpyruvate (R00200, EC 2.7.1.40). Catalysed by pyruvate kinase: pykF (ENLAB_27650).
- Pyruvate => Acetyl phosphate. Pyruvate + Orthophosphate + Oxygen <=> Acetyl phosphate + Hydrogen peroxide + CO2 (R00207, EC 1.2.3.3). Catalysed by pyruvate oxidase: pox (ENLAB_31780).
- Acetyl phosphate => Acetate. Acetyl phosphate + H2O <=> Acetate + Orthophosphate (R00317, EC 3.6.1.7). Catalysed by acylphosphatase: acyP (ENLAB_28660).
- Acetyl-CoA + Formate <=> Pyruvate. Acetyl-CoA + Formate <=> CoA + Pyruvate (R00212, EC 2.3.1.54). Catalysed by formate C-acetyltransferase: pflD (ENLAB_29520).
- Pyruvate => Oxaloacetate. ATP + Pyruvate + HCO3- <=> ADP + Orthophosphate + Oxaloacetate (R00344, EC 6.4.1.1). Catalysed by pyruvate carboxylase: pycA (ENLAB_02270).
- Acetyl-CoA => Malonyl-CoA. ATP + Acetyl-CoA + HCO3- <=> ADP + Orthophosphate + Malonyl-CoA (R00742, EC 6.4.1.2). Catalysed by acetyl-CoA carboxylase, biotin carboxylase subunit: accC (ENLAB_03120); acetyl-CoA carboxylase carboxyl transferase subunit alpha: accA (ENLAB_03100); acetyl-CoA carboxylase carboxyl transferase subunit beta: accD (ENLAB_03110); acetyl-CoA carboxylase biotin carboxyl carrier protein: accB (ENLAB_03140).
- Acetyl-CoA => alpha-Isopropylmalate. alpha-Isopropylmalate + CoA <=> Acetyl-CoA + 3-Methyl-2-oxobutanoic acid + H2O (R01213, EC 2.3.3.13). Catalysed by 2-isopropylmalate synthase: leuA (ENLAB_04690).
- Oxaloacetate <=> Phosphoenolpyruvate. ATP + Oxaloacetate <=> ADP + Phosphoenolpyruvate + CO2 (R00341, EC 4.1.1.49). Catalysed by phosphoenolpyruvate carboxykinase (ATP): pckA (ENLAB_31530).
- Phosphoenolpyruvate => Pyruvate. Nucleoside triphosphate + Pyruvate <=> NDP + Phosphoenolpyruvate (R02320, EC 2.7.1.40). Catalysed by pyruvate kinase: pykF.
- Oxaloacetate => Pyruvate. Oxaloacetate + 2 Sodium cation <=> Pyruvate + CO2 + 2 Sodium cation (R12212, EC 7.2.4.2). Catalysed by oxaloacetate decarboxylase (Na+ extruding) subunit alpha: ENLAB_16800; carboxybiotin decarboxylase: oadB (ENLAB_16730).
- (S)-Malate => (S)-Lactate. (S)-Malate <=> (S)-Lactate + CO2 (R11074, EC 4.1.1.101). Catalysed by malolactic enzyme: mleS (ENLAB_16610).
- (S)-Lactate <=> Pyruvate. (S)-Lactate + NAD+ <=> Pyruvate + NADH + H+ (R00703, EC 1.1.1.27). Catalysed by L-lactate dehydrogenase: ldh (ENLAB_15220), ENLAB_25580.
- Acetaldehyde <=> Acetyl-CoA. Acetaldehyde + CoA + NAD+ <=> Acetyl-CoA + NADH + H+ (R00228, EC 1.2.1.10). Catalysed by acetaldehyde dehydrogenase / alcohol dehydrogenase: adhE (ENLAB_23200).
- Ethanol <=> Acetaldehyde. Ethanol + NAD+ <=> Acetaldehyde + NADH + H+ (R00754, EC 1.1.1.1). Catalysed by S-(hydroxymethyl)glutathione dehydrogenase / alcohol dehydrogenase: ENLAB_07320; acetaldehyde dehydrogenase / alcohol dehydrogenase: adhE; alcohol dehydrogenase, propanol-preferring: adhP (ENLAB_27160).
- (R)-S-Lactoylglutathione => (R)-Lactate. (R)-S-Lactoylglutathione + H2O <=> Glutathione + (R)-Lactate (R01736, EC 3.1.2.6). Catalysed by hydroxyacylglutathione hydrolase: gloB (ENLAB_32040).
- Methylglyoxal <=> (S)-Lactaldehyde. (S)-Lactaldehyde + NADP+ <=> Methylglyoxal + NADPH + H+ (R02260, EC 1.1.1.283). Catalysed by methylglyoxal/glyoxal reductase: ENLAB_15260.
- (R)-S-Lactoylglutathione <=> Methylglyoxal. (R)-S-Lactoylglutathione <=> Glutathione + Methylglyoxal (R02530, EC 4.4.1.5). Catalysed by lactoylglutathione lyase: ENLAB_02190, ENLAB_09260, gloA_1 (ENLAB_09390).

Modules complete in this genome
- Phosphate acetyltransferase-acetate kinase pathway, acetyl-CoA => acetate (M00579)
- Pyruvate oxidation, pyruvate => acetyl-CoA (M00307)
